# Fatty acid degradation - Mycobacterium canettii CIPT 140070017
KEGG pathway mcz00071
Organism: Mycobacterium canettii CIPT 140070017 (Prokaryotes > Bacteria > Actinomycetota > Mycobacterium)
Derived from the reference map by orthology, which does not show that the pathway is active here.
Class: Metabolism > Lipid metabolism

beta-Oxidation (module M00087, complete in this genome)
1) Palmitoyl-CoA => trans-Hexadec-2-enoyl-CoA. Palmitoyl-CoA + FAD <=> trans-Hexadec-2-enoyl-CoA + FADH2 (R01279, EC 1.3.8.7, 1.3.8.8). Catalysed by acyl-CoA dehydrogenase: fadE (BN45_10148), fadE (BN45_10172), fadE (BN45_10254), fadE (BN45_20284), fadE (BN45_60146); long-chain-acyl-CoA dehydrogenase: fadE (BN45_51104).
2) trans-Hexadec-2-enoyl-CoA <=> (S)-3-Hydroxyhexadecanoyl-CoA. (S)-3-Hydroxyhexadecanoyl-CoA <=> trans-Hexadec-2-enoyl-CoA + H2O (R04738, EC 4.2.1.17). Catalysed by enoyl-CoA hydratase: echA (BN45_30109), echA (BN45_30570), echA (BN45_50869), echA (BN45_60020); 3-hydroxyacyl-CoA dehydrogenase / enoyl-CoA hydratase / 3-hydroxybutyryl-CoA epimerase: fadB (BN45_20151).
3) (S)-3-Hydroxyhexadecanoyl-CoA <=> 3-Oxopalmitoyl-CoA. (S)-3-Hydroxyhexadecanoyl-CoA + NAD+ <=> 3-Oxopalmitoyl-CoA + NADH + H+ (R04737, EC 1.1.1.35). Catalysed by 3-hydroxyacyl-CoA dehydrogenase / enoyl-CoA hydratase / 3-hydroxybutyryl-CoA epimerase: fadB.
4) 3-Oxopalmitoyl-CoA <=> Tetradecanoyl-CoA + Acetyl-CoA. Tetradecanoyl-CoA + Acetyl-CoA <=> CoA + 3-Oxopalmitoyl-CoA (R03991, EC 2.3.1.16). Catalysed by acetyl-CoA acyltransferase: fadA (BN45_100041), fadA (BN45_100051), ltp (BN45_51178).
5) Tetradecanoyl-CoA => trans-Tetradec-2-enoyl-CoA. Tetradecanoyl-CoA + FAD <=> trans-Tetradec-2-enoyl-CoA + FADH2 (R03990, EC 1.3.8.7, 1.3.8.8). Catalysed by acyl-CoA dehydrogenase: fadE; long-chain-acyl-CoA dehydrogenase: fadE.
6) trans-Tetradec-2-enoyl-CoA <=> (S)-3-Hydroxytetradecanoyl-CoA. (S)-3-Hydroxytetradecanoyl-CoA <=> trans-Tetradec-2-enoyl-CoA + H2O (R04740, EC 4.2.1.17). Catalysed by enoyl-CoA hydratase: echA; 3-hydroxyacyl-CoA dehydrogenase / enoyl-CoA hydratase / 3-hydroxybutyryl-CoA epimerase: fadB.
7) (S)-3-Hydroxytetradecanoyl-CoA <=> 3-Oxotetradecanoyl-CoA. (S)-3-Hydroxytetradecanoyl-CoA + NAD+ <=> 3-Oxotetradecanoyl-CoA + NADH (R04739, EC 1.1.1.35). Catalysed by 3-hydroxyacyl-CoA dehydrogenase / enoyl-CoA hydratase / 3-hydroxybutyryl-CoA epimerase: fadB.
8) 3-Oxotetradecanoyl-CoA <=> Lauroyl-CoA + Acetyl-CoA. Lauroyl-CoA + Acetyl-CoA <=> CoA + 3-Oxotetradecanoyl-CoA (R03858, EC 2.3.1.16). Catalysed by acetyl-CoA acyltransferase: fadA, ltp.
9) Lauroyl-CoA => 2-trans-Dodecenoyl-CoA. Lauroyl-CoA + FAD <=> 2-trans-Dodecenoyl-CoA + FADH2 (R03857, EC 1.3.8.7, 1.3.8.8). Catalysed by acyl-CoA dehydrogenase: fadE; long-chain-acyl-CoA dehydrogenase: fadE.
10) 2-trans-Dodecenoyl-CoA <=> (S)-3-Hydroxydodecanoyl-CoA. (S)-3-Hydroxydodecanoyl-CoA <=> 2-trans-Dodecenoyl-CoA + H2O (R04170, EC 4.2.1.17). Catalysed by enoyl-CoA hydratase: echA; 3-hydroxyacyl-CoA dehydrogenase / enoyl-CoA hydratase / 3-hydroxybutyryl-CoA epimerase: fadB.
11) (S)-3-Hydroxydodecanoyl-CoA <=> 3-Oxododecanoyl-CoA. (S)-3-Hydroxydodecanoyl-CoA + NAD+ <=> 3-Oxododecanoyl-CoA + NADH + H+ (R04741, EC 1.1.1.35). Catalysed by 3-hydroxyacyl-CoA dehydrogenase / enoyl-CoA hydratase / 3-hydroxybutyryl-CoA epimerase: fadB.
12) 3-Oxododecanoyl-CoA <=> Decanoyl-CoA + Acetyl-CoA. Decanoyl-CoA + Acetyl-CoA <=> CoA + 3-Oxododecanoyl-CoA (R04742, EC 2.3.1.16). Catalysed by acetyl-CoA acyltransferase: fadA, ltp.
13) Decanoyl-CoA => trans-Dec-2-enoyl-CoA. Decanoyl-CoA + FAD <=> trans-Dec-2-enoyl-CoA + FADH2 (R04754, EC 1.3.8.7, 1.3.8.8). Catalysed by acyl-CoA dehydrogenase: fadE; long-chain-acyl-CoA dehydrogenase: fadE.
14) trans-Dec-2-enoyl-CoA <=> (S)-Hydroxydecanoyl-CoA. (S)-Hydroxydecanoyl-CoA <=> trans-Dec-2-enoyl-CoA + H2O (R04744, EC 4.2.1.17). Catalysed by enoyl-CoA hydratase: echA; 3-hydroxyacyl-CoA dehydrogenase / enoyl-CoA hydratase / 3-hydroxybutyryl-CoA epimerase: fadB.
15) (S)-Hydroxydecanoyl-CoA <=> 3-Oxodecanoyl-CoA. Reaction R04743. No gene is listed for this step.
16) 3-Oxodecanoyl-CoA <=> Octanoyl-CoA + Acetyl-CoA. Octanoyl-CoA + Acetyl-CoA <=> CoA + 3-Oxodecanoyl-CoA (R03778, EC 2.3.1.16). Catalysed by acetyl-CoA acyltransferase: fadA, ltp.
17) Octanoyl-CoA => trans-Oct-2-enoyl-CoA. Octanoyl-CoA + FAD <=> trans-Oct-2-enoyl-CoA + FADH2 (R03777, EC 1.3.8.7, 1.3.8.8). Catalysed by acyl-CoA dehydrogenase: fadE; long-chain-acyl-CoA dehydrogenase: fadE.
18) trans-Oct-2-enoyl-CoA <=> (S)-3-Hydroxyoctanoyl-CoA. (S)-3-Hydroxyoctanoyl-CoA <=> trans-Oct-2-enoyl-CoA + H2O (R04746, EC 4.2.1.17). Catalysed by enoyl-CoA hydratase: echA; 3-hydroxyacyl-CoA dehydrogenase / enoyl-CoA hydratase / 3-hydroxybutyryl-CoA epimerase: fadB.
19) (S)-3-Hydroxyoctanoyl-CoA <=> 3-Oxooctanoyl-CoA. (S)-3-Hydroxyoctanoyl-CoA + NAD+ <=> 3-Oxooctanoyl-CoA + NADH + H+ (R04745, EC 1.1.1.35). Catalysed by 3-hydroxyacyl-CoA dehydrogenase / enoyl-CoA hydratase / 3-hydroxybutyryl-CoA epimerase: fadB.
20) 3-Oxooctanoyl-CoA <=> Hexanoyl-CoA + Acetyl-CoA. Hexanoyl-CoA + Acetyl-CoA <=> CoA + 3-Oxooctanoyl-CoA (R04747, EC 2.3.1.16). Catalysed by acetyl-CoA acyltransferase: fadA, ltp.
21) Hexanoyl-CoA => trans-Hex-2-enoyl-CoA. Hexanoyl-CoA + FAD <=> trans-Hex-2-enoyl-CoA + FADH2 (R04751, EC 1.3.8.7, 1.3.8.8). Catalysed by acyl-CoA dehydrogenase: fadE; long-chain-acyl-CoA dehydrogenase: fadE.
22) trans-Hex-2-enoyl-CoA <=> (S)-Hydroxyhexanoyl-CoA. (S)-Hydroxyhexanoyl-CoA <=> trans-Hex-2-enoyl-CoA + H2O (R04749, EC 4.2.1.17). Catalysed by enoyl-CoA hydratase: echA; 3-hydroxyacyl-CoA dehydrogenase / enoyl-CoA hydratase / 3-hydroxybutyryl-CoA epimerase: fadB.
23) (S)-Hydroxyhexanoyl-CoA <=> 3-Oxohexanoyl-CoA. (S)-Hydroxyhexanoyl-CoA + NAD+ <=> 3-Oxohexanoyl-CoA + NADH + H+ (R04748, EC 1.1.1.35). Catalysed by 3-hydroxyacyl-CoA dehydrogenase / enoyl-CoA hydratase / 3-hydroxybutyryl-CoA epimerase: fadB.
24) 3-Oxohexanoyl-CoA <=> Butanoyl-CoA + Acetyl-CoA. Acetyl-CoA + Butanoyl-CoA <=> CoA + 3-Oxohexanoyl-CoA (R01177, EC 2.3.1.16, 2.3.1.9). Catalysed by acetyl-CoA C-acetyltransferase: ltp (BN45_100014), fadA (BN45_10267), fadA (BN45_20150), BN45_20211, fadA (BN45_30114), fadA (BN45_30404), BN45_50132, fadA; acetyl-CoA acyltransferase: fadA, ltp.
25) Butanoyl-CoA => Crotonoyl-CoA. Butanoyl-CoA + FAD <=> FADH2 + Crotonoyl-CoA (R01175, EC 1.3.8.7). Catalysed by acyl-CoA dehydrogenase: fadE.
26) Crotonoyl-CoA <=> (S)-3-Hydroxybutanoyl-CoA. (S)-3-Hydroxybutanoyl-CoA <=> Crotonoyl-CoA + H2O (R03026, EC 4.2.1.17). Catalysed by enoyl-CoA hydratase: echA; 3-hydroxyacyl-CoA dehydrogenase / enoyl-CoA hydratase / 3-hydroxybutyryl-CoA epimerase: fadB.
27) (S)-3-Hydroxybutanoyl-CoA <=> Acetoacetyl-CoA. (S)-3-Hydroxybutanoyl-CoA + NAD+ <=> Acetoacetyl-CoA + NADH + H+ (R01975, EC 1.1.1.35). Catalysed by 3-hydroxyacyl-CoA dehydrogenase / enoyl-CoA hydratase / 3-hydroxybutyryl-CoA epimerase: fadB.
28) Acetoacetyl-CoA <=> Acetyl-CoA. 2 Acetyl-CoA <=> CoA + Acetoacetyl-CoA (R00238, EC 2.3.1.16, 2.3.1.9). Catalysed by acetyl-CoA C-acetyltransferase: ltp, fadA, BN45_20211, BN45_50132; acetyl-CoA acyltransferase: fadA, ltp.

Further reactions
* Hexadecanoic acid <=> Palmitoyl-CoA. ATP + Hexadecanoic acid + CoA <=> AMP + Palmitoyl-CoA + Diphosphate (R01280, EC 6.2.1.3). Catalysed by long-chain-fatty-acid---CoA ligase: BN45_50512; long-chain-fatty-acid---CoA ligase: fadD (BN45_60077).
* (S)-3-Hydroxybutanoyl-CoA <=> (R)-3-Hydroxybutanoyl-CoA (R03276, EC 5.1.2.3). Catalysed by 3-hydroxyacyl-CoA dehydrogenase / enoyl-CoA hydratase / 3-hydroxybutyryl-CoA epimerase: fadB.
* Acyl-carrier protein + Long-chain fatty acid <=> Long-chain acyl-[acyl-carrier protein]. ATP + Long-chain fatty acid + Acyl-carrier protein <=> AMP + Diphosphate + Long-chain acyl-[acyl-carrier protein] (R01406, EC 6.2.1.20). Catalysed by long-chain-fatty-acid--[acyl-carrier-protein] ligase: fadD (BN45_30428).
* Glutaryl-CoA => Crotonoyl-CoA. Glutaryl-CoA + FAD <=> FADH2 + Crotonoyl-CoA + CO2 (R02487, EC 1.3.8.6). Catalysed by glutaryl-CoA dehydrogenase: fadE (BN45_10438).
* Primary alcohol <=> Aldehyde. Primary alcohol + NAD+ <=> Aldehyde + NADH + H+ (R00623, EC 1.1.1.1). Catalysed by S-(hydroxymethyl)glutathione dehydrogenase / alcohol dehydrogenase: adhB (BN45_20030); alcohol dehydrogenase, propanol-preferring: adhA (BN45_50127).
* Aldehyde <=> Fatty acid. Aldehyde + NAD+ + H2O <=> Fatty acid + NADH + H+ (R00631, EC 1.2.1.3). Catalysed by aldehyde dehydrogenase (NAD+): BN45_10165, BN45_10245, aldA (BN45_20037).
* Fatty acid => omega-Hydroxy fatty acid. Fatty acid + Oxygen + 2 Reduced rubredoxin + 2 H+ <=> omega-Hydroxy fatty acid + 2 Oxidized rubredoxin + H2O (R01347, EC 1.14.15.3). Catalysed by alkane 1-monooxygenase: alkB (BN45_60281).
* Oxidized rubredoxin => Reduced rubredoxin. 2 Reduced rubredoxin + NAD+ + H+ <=> 2 Oxidized rubredoxin + NADH (R02000, EC 1.18.1.3). Catalysed by 3-phenylpropionate/trans-cinnamate dioxygenase ferredoxin reductase component: BN45_50134.
* Reduced rubredoxin + Alkane => Primary alcohol + Oxidized rubredoxin. Alkane + 2 Reduced rubredoxin + Oxygen + 2 H+ <=> 2 Oxidized rubredoxin + Primary alcohol + H2O (R02281, EC 1.14.15.3). Catalysed by alkane 1-monooxygenase: alkB.

Modules complete in this genome
* beta-Oxidation, acyl-CoA synthesis (M00086)
* beta-Oxidation (M00087)
